# Glycerophospholipid metabolism - Parasphaerochaeta coccoides
KEGG pathway scc00564
Organism: Parasphaerochaeta coccoides (Prokaryotes > Bacteria > Spirochaetota > Parasphaerochaeta)
Genes are placed on KEGG's reference pathway by orthology. The organism may not use every step.
Class: Metabolism > Lipid metabolism

[Reactions]
Phosphatidate => CDP-diacylglycerol. CTP + Phosphatidate <=> Diphosphate + CDP-diacylglycerol (R01799, EC 2.7.7.41). Catalysed by phosphatidate cytidylyltransferase: Spico_0694.
sn-Glycero-3-phosphocholine => sn-Glycerol 3-phosphate + Choline. sn-Glycero-3-phosphocholine + H2O <=> Choline + sn-Glycerol 3-phosphate (R01030, EC 3.1.4.46). Catalysed by glycerophosphoryl diester phosphodiesterase: Spico_0285, Spico_1458.
1-Acyl-sn-glycerol 3-phosphate => Phosphatidate. Phosphatidate + CoA <=> 1-Acyl-sn-glycerol 3-phosphate + Acyl-CoA (R02241, EC 2.3.1.51). Catalysed by 1-acyl-sn-glycerol-3-phosphate acyltransferase: Spico_0433, Spico_1328, Spico_1853.
Glycerone phosphate => sn-Glycerol 1-phosphate. sn-Glycerol 1-phosphate + NAD+ <=> Glycerone phosphate + NADH + H+ (R05679, EC 1.1.1.261). Catalysed by glycerol-1-phosphate dehydrogenase [NAD(P)+]: Spico_1438.
Glycerone phosphate => sn-Glycerol 1-phosphate. sn-Glycerol 1-phosphate + NADP+ <=> Glycerone phosphate + NADPH + H+ (R05680, EC 1.1.1.261). Catalysed by glycerol-1-phosphate dehydrogenase [NAD(P)+]: Spico_1438.
sn-Glycero-3-phosphoethanolamine => Ethanolamine + sn-Glycerol 3-phosphate. sn-Glycero-3-phosphoethanolamine + H2O <=> Ethanolamine + sn-Glycerol 3-phosphate (R01470, EC 3.1.4.46). Catalysed by glycerophosphoryl diester phosphodiesterase: Spico_0285, Spico_1458.
CDP-diacylglycerol => Phosphatidylglycerophosphate. CDP-diacylglycerol + sn-Glycerol 3-phosphate <=> CMP + Phosphatidylglycerophosphate (R01801, EC 2.7.8.5). Catalysed by CDP-diacylglycerol---glycerol-3-phosphate 3-phosphatidyltransferase: Spico_0221.
Phosphatidylglycerol => Cardiolipin. 2 Phosphatidylglycerol <=> Cardiolipin + Glycerol (R07390, EC 2.7.8.-). Catalysed by cardiolipin synthase A/B: Spico_0300, Spico_1080.

[Compounds on the reference map, across all species]
Acyl-CoA; L-Serine; Acetaldehyde; sn-Glycerol 3-phosphate; Glycerone phosphate; Choline; Phosphatidylcholine; Ethanolamine; CDP-diacylglycerol; CDP-choline; Phosphatidylglycerol; Ethanolamine phosphate; Phosphatidylethanolamine; Phosphatidate; CDP-glycerol; CDP-ethanolamine; Choline phosphate; sn-Glycerol 1-phosphate; 1,2-Diacyl-sn-glycerol; sn-Glycero-3-phosphocholine; 1-Acyl-sn-glycerol 3-phosphate; 1-Phosphatidyl-D-myo-inositol; N-Methylethanolamine phosphate; sn-Glycero-3-phosphoethanolamine; Phosphatidyl-N-methylethanolamine; Acetylcholine; Phosphatidylserine; Acylglycerone phosphate; 1-Acylglycerophosphoinositol; L-Serine-phosphoethanolamine; Phosphatidylglycerophosphate; 2-Acyl-sn-glycerol 3-phosphate; 1-Acyl-sn-glycero-3-phosphocholine; 2-Acyl-sn-glycero-3-phosphocholine; Phosphatidyl-N-dimethylethanolamine; 1-Acyl-sn-glycero-3-phosphoethanolamine; 3-(O-Geranylgeranyl)-sn-glycerol 1-phosphate; 2,3-Bis-(O-geranylgeranyl)-sn-glycerol 1-phosphate; 2-Acyl-sn-glycero-3-phosphoethanolamine; 2-Acyl-sn-glycero-3-phosphoserine; Aminoacyl-phosphatidylglycerol; Cardiolipin; Triethanolamine; Diethanolamine; Phosphodimethylethanolamine; CDP-2,3-bis-(O-geranylgeranyl)-sn-glycerol; 1-Acyl-sn-glycero-3-phosphoserine; 1-Acyl-sn-glycero-3-phosphoglycerol; Monolysocardiolipin; Diacylglycerylhomoserine; Diacylglyceryl-N,N,N-trimethylhomoserine; 2,3-Bis-(O-geranylgeranyl)-sn-glycero-1-phospho-L-serine; 2,3-Bis-(O-phytanyl)-sn-glycerol 1-phosphate; Heptaprenylglyceryl phosphate; Heptaprenylglycerol; Diacetylheptaprenylglycerol

[Related pathways]
Glycolysis / Gluconeogenesis; Glycine, serine and threonine metabolism; Glycerolipid metabolism; Inositol phosphate metabolism; Pyruvate metabolism
